(R)-pantothenate biosynthesis in Limnobaculum parvum

Class: Cofactor biosynthesis. Proteins placed by automatic annotation (unreviewed entries).

Sub-pathway: (R)-pantoate from 3-methyl-2-oxobutanoate
Step 2 of 2: 2-dehydropantoate 2-reductase (EC 1.1.1.169). Genes: HYN51_12520 (A0A2Y9TZT3)
  (R)-pantoate + NADP(+) = 2-dehydropantoate + NADPH + H(+) [RHEA:16233]
